L-tryptophan biosynthesis in Streptomyces bathyalis

Class: Amino-acid biosynthesis. Proteins placed by automatic annotation (unreviewed entries).

Sub-pathway: L-tryptophan from chorismate
Step 1 of 5: anthranilate synthase (EC 4.1.3.27). Genes: trpE (G4Z16_26515, A0A7T1TAG5)
  chorismate + L-glutamine = anthranilate + pyruvate + L-glutamate + H(+) [RHEA:21732]
Step 2 of 5: anthranilate phosphoribosyltransferase (EC 2.4.2.18). Genes: trpD (G4Z16_25935, A0A7T1TAC5)
  N-(5-phospho-beta-D-ribosyl)anthranilate + diphosphate = 5-phospho-alpha-D-ribose 1-diphosphate + anthranilate [RHEA:11768]
Step 3 of 5: phosphoribosylanthranilate isomerase (EC 5.3.1.24); 1-(5-phosphoribosyl)-5-[(5-phosphoribosylamino)methylideneamino]imidazole-4-carboxamide isomerase (EC 5.3.1.16). Genes: priA (G4Z16_26435, A0A7T1TDK1)
  N-(5-phospho-beta-D-ribosyl)anthranilate = 1-(2-carboxyphenylamino)-1-deoxy-D-ribulose 5-phosphate [RHEA:21540]
  1-(5-phospho-beta-D-ribosyl)-5-[(5-phospho-beta-D-ribosylamino)methylideneamino]imidazole-4-carboxamide = 5-[(5-phospho-1-deoxy-D-ribulos-1-ylimino)methylamino]-1-(5-phospho-beta-D-ribosyl)imidazole-4-carboxamide [RHEA:15469]
Step 4 of 5: indole-3-glycerol-phosphate synthase (EC 4.1.1.48). Genes: trpC (G4Z16_26530, A0A7T1WU86)
  1-(2-carboxyphenylamino)-1-deoxy-D-ribulose 5-phosphate + H(+) = (1S,2R)-1-C-(indol-3-yl)glycerol 3-phosphate + CO2 + H2O [RHEA:23476]
Step 5 of 5: tryptophan synthase (EC 4.2.1.20). Genes: G4Z16_00990 (A0A7T1T2I9), trpA (G4Z16_26545, A0A7T1WU84), G4Z16_00995 (A0A7T1WV49), trpB (G4Z16_26540, A0A7T1WVW0)
  (1S,2R)-1-C-(indol-3-yl)glycerol 3-phosphate + L-serine = D-glyceraldehyde 3-phosphate + L-tryptophan + H2O [RHEA:10532]
